Organism: Glycine max
Source: MapMan bin assignment (PLAZA 5.0)

Genes assigned to this bin (7):
- LOC100778533 (polypyrimidine tract-binding protein homolog 2)
- LOC100788927 (polypyrimidine tract-binding protein homolog 1)
- LOC100792308 (polypyrimidine tract-binding protein homolog 1)
- LOC100794075 (polypyrimidine tract-binding protein homolog 1)
- LOC100810102 (polypyrimidine tract-binding protein homolog 2-like)
- LOC100813651 (polypyrimidine tract-binding protein homolog 2-like)
- LOC100819659 (polypyrimidine tract-binding protein homolog 2)

MapMan bin: RNA processing > pre-mRNA splicing > spliceosome-associated non-snRNP factor activities > splicing factor (PTB)
Identifier: 16.2.6.7
Parent bin: RNA processing > pre-mRNA splicing > spliceosome-associated non-snRNP factor activities
